Organism: Sneathia vaginalis SN35, genome GCF_000973085.1 (Fusobacteriota); 1 of 17 orthologous groups of one pathway present.

- Ycf37, Photosystem I assembly protein Ycf37, contains TPR repeats (COG5714): VC03_RS03145 (WP_046328629.1, 280 aa)
Not found in this genome: PsaA (COG5701), PsaB (COG5702), PsaC (COG5703), PsaD (COG5704), PsaE (COG5705), PsaF (COG5706), PsaI (COG5707), PsaJ (COG5708), PsaK (COG5709), PsaL (COG5710), PsaM (COG5711), Ycf4 (COG5712), Ycf3 (COG5713), Ycf33 (COG5715), LHCA5 (COG5743), PsaX (COG5745)

Pathway or system: Photosystem I.
